# Spectrin alpha chain, non-erythrocytic 1 (Alpha-actinin-1, ACTN1, UniProt Q3B7N2)

Organism: Bos taurus

## Regulation
Caspase-3 activates (+) Spectrin alpha chain, non-erythrocytic 1

## Function
F-actin cross-linking protein which is thought to anchor actin to a variety of intracellular structures. This is a bundling protein (By similarity).